Phospholipid metabolism in Hyella patelloides LEGE 07179

Class: Lipid metabolism. Proteins placed by automatic annotation (unreviewed entries).

Member: acyl phosphate:glycerol-3-phosphate acyltransferase (EC 2.3.1.275). Genes: plsY (H1P_560037, A0A563W0I8)
  an acyl phosphate + sn-glycerol 3-phosphate = a 1-acyl-sn-glycero-3-phosphate + phosphate [RHEA:34075]
Member: phosphate acyltransferase (EC 2.3.1.274). Genes: plsX (H1P_2710004, A0A563VSZ7)
  a fatty acyl-[ACP] + phosphate = an acyl phosphate + holo-[ACP] [RHEA:42292]
